Organism: Populus trichocarpa
Source: MapMan bin assignment (PLAZA 5.0)

Genes assigned to this bin (2):
- LOC7461357 (mediator of RNA polymerase II transcription subunit 13)
- LOC18094284 (mediator of RNA polymerase II transcription subunit 13)

MapMan bin: RNA biosynthesis > RNA polymerase II-dependent transcription > transcription co-activation > MEDIATOR complex > regulatory kinase module > component MED13
Identifier: 15.3.4.4.4.2
Parent bin: RNA biosynthesis > RNA polymerase II-dependent transcription > transcription co-activation > MEDIATOR complex > regulatory kinase module
